Pathway: Fatty acid biosynthesis - Actinobacillus pleuropneumoniae L20 (serotype 5b)
KEGG pathway apl00061
Organism: Actinobacillus pleuropneumoniae L20 (serotype 5b) (Prokaryotes > Bacteria > other Gammaproteobacteria > Actinobacillus)
Genes are placed on KEGG's reference pathway by orthology. The organism may not use every step.
Class: Metabolism > Lipid metabolism

Fatty acid biosynthesis, elongation (module M00083, complete in this genome):
1) Acetyl-[acyl-carrier protein] + Malonyl-[acyl-carrier protein] => Acetoacetyl-[acp]. Acetyl-[acyl-carrier protein] + Malonyl-[acyl-carrier protein] <=> Acetoacetyl-[acp] + CO2 + Acyl-carrier protein (R04355, EC 2.3.1.41). Catalysed by 3-oxoacyl-[acyl-carrier-protein] synthase I: fabB (APL_1055).
2) Acetoacetyl-[acp] <=> (3R)-3-Hydroxybutanoyl-[acyl-carrier protein]. (3R)-3-Hydroxybutanoyl-[acyl-carrier protein] + NADP+ <=> Acetoacetyl-[acp] + NADPH + H+ (R04533, EC 1.1.1.100). Catalysed by 3-oxoacyl-[acyl-carrier protein] reductase: fabG (APL_1992).
3) (3R)-3-Hydroxybutanoyl-[acyl-carrier protein] <=> But-2-enoyl-[acyl-carrier protein]. (3R)-3-Hydroxybutanoyl-[acyl-carrier protein] <=> But-2-enoyl-[acyl-carrier protein] + H2O (R04428, EC 4.2.1.59). Catalysed by 3-hydroxyacyl-[acyl-carrier protein] dehydratase / trans-2-decenoyl-[acyl-carrier protein] isomerase: fabA (APL_1889); 3-hydroxyacyl-[acyl-carrier-protein] dehydratase: fabZ (APL_0408).
4) But-2-enoyl-[acyl-carrier protein] <=> Butyryl-[acp]. Butyryl-[acp] + NAD+ <=> But-2-enoyl-[acyl-carrier protein] + NADH + H+ (R04429, EC 1.3.1.9). Catalysed by enoyl-[acyl-carrier protein] reductase I: fabI (APL_0755); enoyl-[acyl-carrier protein] reductase II: APL_0789. Alternatively: Butyryl-[acp] + NADP+ <=> But-2-enoyl-[acyl-carrier protein] + NADPH + H+ (R04430, EC 1.3.1.10). Catalysed by enoyl-[acyl-carrier protein] reductase I: fabI.
5) Butyryl-[acp] + Malonyl-[acyl-carrier protein] => 3-Oxohexanoyl-[acp]. Butyryl-[acp] + Malonyl-[acyl-carrier protein] <=> 3-Oxohexanoyl-[acp] + CO2 + Acyl-carrier protein (R04952, EC 2.3.1.41). Catalysed by 3-oxoacyl-[acyl-carrier-protein] synthase I: fabB.
6) 3-Oxohexanoyl-[acp] <=> (3R)-3-Hydroxyhexanoyl-[acyl-carrier protein]. (3R)-3-Hydroxyhexanoyl-[acyl-carrier protein] + NADP+ <=> 3-Oxohexanoyl-[acp] + NADPH + H+ (R04953, EC 1.1.1.100). Catalysed by 3-oxoacyl-[acyl-carrier protein] reductase: fabG.
7) (3R)-3-Hydroxyhexanoyl-[acyl-carrier protein] <=> trans-Hex-2-enoyl-[acp]. (3R)-3-Hydroxyhexanoyl-[acyl-carrier protein] <=> trans-Hex-2-enoyl-[acp] + H2O (R04954, EC 4.2.1.59). Catalysed by 3-hydroxyacyl-[acyl-carrier protein] dehydratase / trans-2-decenoyl-[acyl-carrier protein] isomerase: fabA; 3-hydroxyacyl-[acyl-carrier-protein] dehydratase: fabZ.
8) trans-Hex-2-enoyl-[acp] <=> Hexanoyl-[acp]. Hexanoyl-[acp] + NAD+ <=> trans-Hex-2-enoyl-[acp] + NADH + H+ (R04955, EC 1.3.1.9). Catalysed by enoyl-[acyl-carrier protein] reductase I: fabI; enoyl-[acyl-carrier protein] reductase II: APL_0789. Alternatively: Hexanoyl-[acp] + NADP+ <=> trans-Hex-2-enoyl-[acp] + NADPH + H+ (R04956, EC 1.3.1.10). Catalysed by enoyl-[acyl-carrier protein] reductase I: fabI.
9) Hexanoyl-[acp] + Malonyl-[acyl-carrier protein] => 3-Oxooctanoyl-[acp]. Hexanoyl-[acp] + Malonyl-[acyl-carrier protein] <=> 3-Oxooctanoyl-[acp] + CO2 + Acyl-carrier protein (R04957, EC 2.3.1.41). Catalysed by 3-oxoacyl-[acyl-carrier-protein] synthase I: fabB.
10) 3-Oxooctanoyl-[acp] <=> (3R)-3-Hydroxyoctanoyl-[acyl-carrier protein]. (3R)-3-Hydroxyoctanoyl-[acyl-carrier protein] + NADP+ <=> 3-Oxooctanoyl-[acp] + NADPH + H+ (R04536, EC 1.1.1.100). Catalysed by 3-oxoacyl-[acyl-carrier protein] reductase: fabG.
11) (3R)-3-Hydroxyoctanoyl-[acyl-carrier protein] <=> trans-Oct-2-enoyl-[acp]. (3R)-3-Hydroxyoctanoyl-[acyl-carrier protein] <=> trans-Oct-2-enoyl-[acp] + H2O (R04537, EC 4.2.1.59). Catalysed by 3-hydroxyacyl-[acyl-carrier protein] dehydratase / trans-2-decenoyl-[acyl-carrier protein] isomerase: fabA; 3-hydroxyacyl-[acyl-carrier-protein] dehydratase: fabZ.
12) trans-Oct-2-enoyl-[acp] <=> Octanoyl-[acp]. Octanoyl-[acp] + NAD+ <=> trans-Oct-2-enoyl-[acp] + NADH + H+ (R04958, EC 1.3.1.9). Catalysed by enoyl-[acyl-carrier protein] reductase I: fabI; enoyl-[acyl-carrier protein] reductase II: APL_0789. Alternatively: Octanoyl-[acp] + NADP+ <=> trans-Oct-2-enoyl-[acp] + NADPH + H+ (R04959, EC 1.3.1.10). Catalysed by enoyl-[acyl-carrier protein] reductase I: fabI.
13) Octanoyl-[acp] + Malonyl-[acyl-carrier protein] => 3-Oxodecanoyl-[acp]. Octanoyl-[acp] + Malonyl-[acyl-carrier protein] <=> 3-Oxodecanoyl-[acp] + CO2 + Acyl-carrier protein (R04960, EC 2.3.1.41). Catalysed by 3-oxoacyl-[acyl-carrier-protein] synthase I: fabB.
14) 3-Oxodecanoyl-[acp] <=> (3R)-3-Hydroxydecanoyl-[acyl-carrier protein]. (3R)-3-Hydroxydecanoyl-[acyl-carrier protein] + NADP+ <=> 3-Oxodecanoyl-[acp] + NADPH (R04534, EC 1.1.1.100). Catalysed by 3-oxoacyl-[acyl-carrier protein] reductase: fabG.
15) (3R)-3-Hydroxydecanoyl-[acyl-carrier protein] <=> trans-Dec-2-enoyl-[acp]. (3R)-3-Hydroxydecanoyl-[acyl-carrier protein] <=> trans-Dec-2-enoyl-[acp] + H2O (R04535, EC 4.2.1.59). Catalysed by 3-hydroxyacyl-[acyl-carrier protein] dehydratase / trans-2-decenoyl-[acyl-carrier protein] isomerase: fabA; 3-hydroxyacyl-[acyl-carrier-protein] dehydratase: fabZ.
16) trans-Dec-2-enoyl-[acp] <=> Decanoyl-[acp]. Decanoyl-[acp] + NAD+ <=> trans-Dec-2-enoyl-[acp] + NADH + H+ (R04961, EC 1.3.1.9). Catalysed by enoyl-[acyl-carrier protein] reductase I: fabI; enoyl-[acyl-carrier protein] reductase II: APL_0789. Alternatively: Decanoyl-[acp] + NADP+ <=> trans-Dec-2-enoyl-[acp] + NADPH + H+ (R04962, EC 1.3.1.10). Catalysed by enoyl-[acyl-carrier protein] reductase I: fabI.
17) Decanoyl-[acp] + Malonyl-[acyl-carrier protein] => 3-Oxododecanoyl-[acp]. Decanoyl-[acp] + Malonyl-[acyl-carrier protein] <=> 3-Oxododecanoyl-[acp] + CO2 + Acyl-carrier protein (R04963, EC 2.3.1.41). Catalysed by 3-oxoacyl-[acyl-carrier-protein] synthase I: fabB.
18) 3-Oxododecanoyl-[acp] <=> (3R)-3-Hydroxydodecanoyl-[acyl-carrier protein]. (3R)-3-Hydroxydodecanoyl-[acyl-carrier protein] + NADP+ <=> 3-Oxododecanoyl-[acp] + NADPH + H+ (R04964, EC 1.1.1.100). Catalysed by 3-oxoacyl-[acyl-carrier protein] reductase: fabG.
19) (3R)-3-Hydroxydodecanoyl-[acyl-carrier protein] <=> trans-Dodec-2-enoyl-[acp]. (3R)-3-Hydroxydodecanoyl-[acyl-carrier protein] <=> trans-Dodec-2-enoyl-[acp] + H2O (R04965, EC 4.2.1.59). Catalysed by 3-hydroxyacyl-[acyl-carrier protein] dehydratase / trans-2-decenoyl-[acyl-carrier protein] isomerase: fabA; 3-hydroxyacyl-[acyl-carrier-protein] dehydratase: fabZ.
20) trans-Dodec-2-enoyl-[acp] <=> Dodecanoyl-[acyl-carrier protein]. Dodecanoyl-[acyl-carrier protein] + NAD+ <=> trans-Dodec-2-enoyl-[acp] + NADH + H+ (R04724, EC 1.3.1.9). Catalysed by enoyl-[acyl-carrier protein] reductase I: fabI; enoyl-[acyl-carrier protein] reductase II: APL_0789. Alternatively: Dodecanoyl-[acyl-carrier protein] + NADP+ <=> trans-Dodec-2-enoyl-[acp] + NADPH + H+ (R04725, EC 1.3.1.10). Catalysed by enoyl-[acyl-carrier protein] reductase I: fabI.
21) Dodecanoyl-[acyl-carrier protein] + Malonyl-[acyl-carrier protein] => 3-Oxotetradecanoyl-[acp]. Dodecanoyl-[acyl-carrier protein] + Malonyl-[acyl-carrier protein] <=> 3-Oxotetradecanoyl-[acp] + CO2 + Acyl-carrier protein (R04726, EC 2.3.1.41). Catalysed by 3-oxoacyl-[acyl-carrier-protein] synthase I: fabB.
22) 3-Oxotetradecanoyl-[acp] <=> (3R)-3-Hydroxytetradecanoyl-[acyl-carrier protein]. (3R)-3-Hydroxytetradecanoyl-[acyl-carrier protein] + NADP+ <=> 3-Oxotetradecanoyl-[acp] + NADPH + H+ (R04566, EC 1.1.1.100). Catalysed by 3-oxoacyl-[acyl-carrier protein] reductase: fabG.
23) (3R)-3-Hydroxytetradecanoyl-[acyl-carrier protein] <=> trans-Tetradec-2-enoyl-[acp]. (3R)-3-Hydroxytetradecanoyl-[acyl-carrier protein] <=> trans-Tetradec-2-enoyl-[acp] + H2O (R04568, EC 4.2.1.59). Catalysed by 3-hydroxyacyl-[acyl-carrier protein] dehydratase / trans-2-decenoyl-[acyl-carrier protein] isomerase: fabA; 3-hydroxyacyl-[acyl-carrier-protein] dehydratase: fabZ.
24) trans-Tetradec-2-enoyl-[acp] <=> Tetradecanoyl-[acp]. Tetradecanoyl-[acp] + NAD+ <=> trans-Tetradec-2-enoyl-[acp] + NADH + H+ (R04966, EC 1.3.1.9). Catalysed by enoyl-[acyl-carrier protein] reductase I: fabI; enoyl-[acyl-carrier protein] reductase II: APL_0789. Alternatively: Tetradecanoyl-[acp] + NADP+ <=> trans-Tetradec-2-enoyl-[acp] + NADPH + H+ (R04967, EC 1.3.1.10). Catalysed by enoyl-[acyl-carrier protein] reductase I: fabI.
25) Tetradecanoyl-[acp] + Malonyl-[acyl-carrier protein] => 3-Oxohexadecanoyl-[acp]. Tetradecanoyl-[acp] + Malonyl-[acyl-carrier protein] <=> 3-Oxohexadecanoyl-[acp] + CO2 + Acyl-carrier protein (R04968, EC 2.3.1.41). Catalysed by 3-oxoacyl-[acyl-carrier-protein] synthase I: fabB.
26) 3-Oxohexadecanoyl-[acp] <=> (3R)-3-Hydroxypalmitoyl-[acyl-carrier protein]. (3R)-3-Hydroxypalmitoyl-[acyl-carrier protein] + NADP+ <=> 3-Oxohexadecanoyl-[acp] + NADPH + H+ (R04543, EC 1.1.1.100). Catalysed by 3-oxoacyl-[acyl-carrier protein] reductase: fabG.
27) (3R)-3-Hydroxypalmitoyl-[acyl-carrier protein] <=> trans-Hexadec-2-enoyl-[acp]. (3R)-3-Hydroxypalmitoyl-[acyl-carrier protein] <=> trans-Hexadec-2-enoyl-[acp] + H2O (R04544, EC 4.2.1.59). Catalysed by 3-hydroxyacyl-[acyl-carrier protein] dehydratase / trans-2-decenoyl-[acyl-carrier protein] isomerase: fabA; 3-hydroxyacyl-[acyl-carrier-protein] dehydratase: fabZ.
28) trans-Hexadec-2-enoyl-[acp] <=> Hexadecanoyl-[acp]. Hexadecanoyl-[acp] + NAD+ <=> trans-Hexadec-2-enoyl-[acp] + NADH + H+ (R04969, EC 1.3.1.9). Catalysed by enoyl-[acyl-carrier protein] reductase I: fabI; enoyl-[acyl-carrier protein] reductase II: APL_0789. Alternatively: Hexadecanoyl-[acp] + NADP+ <=> trans-Hexadec-2-enoyl-[acp] + NADPH + H+ (R04970, EC 1.3.1.10). Catalysed by enoyl-[acyl-carrier protein] reductase I: fabI.

Fatty acid biosynthesis, initiation (module M00082, complete in this genome):
1) Acetyl-CoA <=> Malonyl-CoA. ATP + Acetyl-CoA + HCO3- <=> ADP + Orthophosphate + Malonyl-CoA (R00742, EC 6.4.1.2). Catalysed by acetyl-CoA carboxylase, biotin carboxylase subunit: accC (APL_1865); acetyl-CoA carboxylase carboxyl transferase subunit alpha: accA (APL_1486); acetyl-CoA carboxylase carboxyl transferase subunit beta: accD (APL_0631); acetyl-CoA carboxylase biotin carboxyl carrier protein: accB (APL_1864).
2) Malonyl-CoA => Malonyl-[acyl-carrier protein]. Malonyl-CoA + Acyl-carrier protein <=> CoA + Malonyl-[acyl-carrier protein] (R01626, EC 2.3.1.39). Catalysed by [acyl-carrier-protein] S-malonyltransferase: fabD (APL_1993).
3) From the substrate of step 1: Acetyl-CoA => Acetyl-[acyl-carrier protein]. Reaction R01624. No gene is listed for this step.
4) Acetyl-[acyl-carrier protein] + Malonyl-[acyl-carrier protein] => Acetoacetyl-[acp]. Reaction R04355 (fabB), as in step 1 of module M00083.
* Alternative to steps 3-4: Acetyl-CoA + Malonyl-[acyl-carrier protein] => Acetoacetyl-[acp]. Acetyl-CoA + Malonyl-[acyl-carrier protein] <=> Acetoacetyl-[acp] + CoA + CO2 (R10707, EC 2.3.1.180). Catalysed by 3-oxoacyl-[acyl-carrier-protein] synthase III: fabH (APL_1384).

Further reactions:
* Hexadecanoic acid => Palmitoyl-CoA. ATP + Hexadecanoic acid + CoA <=> AMP + Palmitoyl-CoA + Diphosphate (R01280, EC 6.2.1.3). Catalysed by long-chain-fatty-acid---CoA ligase: lcfA (APL_0397), APL_1413.
* Acyl-[acyl-carrier protein] + Malonyl-[acyl-carrier protein] => 3-Oxoacyl-[acyl-carrier protein]. Acyl-[acyl-carrier protein] + Malonyl-[acyl-carrier protein] <=> 3-Oxoacyl-[acyl-carrier protein] + CO2 + Acyl-carrier protein (R02768, EC 2.3.1.41). Catalysed by 3-oxoacyl-[acyl-carrier-protein] synthase I: fabB.
* 3-Oxoacyl-[acyl-carrier protein] <=> (3R)-3-Hydroxyacyl-[acyl-carrier protein]. (3R)-3-Hydroxyacyl-[acyl-carrier protein] + NADP+ <=> 3-Oxoacyl-[acyl-carrier protein] + NADPH + H+ (R02767, EC 1.1.1.100). Catalysed by 3-oxoacyl-[acyl-carrier protein] reductase: fabG.
* (3R)-3-Hydroxyacyl-[acyl-carrier protein] <=> trans-2,3-Dehydroacyl-[acyl-carrier protein]. (3R)-3-Hydroxyacyl-[acyl-carrier protein] <=> trans-2,3-Dehydroacyl-[acyl-carrier protein] + H2O (R10208, EC 4.2.1.59). Catalysed by 3-hydroxyacyl-[acyl-carrier protein] dehydratase / trans-2-decenoyl-[acyl-carrier protein] isomerase: fabA; 3-hydroxyacyl-[acyl-carrier-protein] dehydratase: fabZ.
* trans-2,3-Dehydroacyl-[acyl-carrier protein] <=> Acyl-[acyl-carrier protein]. Acyl-[acyl-carrier protein] + NAD+ <=> trans-2,3-Dehydroacyl-[acyl-carrier protein] + NADH + H+ (R01403, EC 1.3.1.9). Catalysed by enoyl-[acyl-carrier protein] reductase I: fabI; enoyl-[acyl-carrier protein] reductase II: APL_0789.
* trans-2,3-Dehydroacyl-[acyl-carrier protein] <=> Acyl-[acyl-carrier protein]. Acyl-[acyl-carrier protein] + NADP+ <=> trans-2,3-Dehydroacyl-[acyl-carrier protein] + NADPH + H+ (R01404, EC 1.3.1.10). Catalysed by enoyl-[acyl-carrier protein] reductase I: fabI.
* Hexadecanoyl-[acp] + Malonyl-[acyl-carrier protein] => 3-Oxostearoyl-[acp]. Hexadecanoyl-[acp] + Malonyl-[acyl-carrier protein] <=> 3-Oxostearoyl-[acp] + Acyl-carrier protein + CO2 (R07762, EC 2.3.1.41). Catalysed by 3-oxoacyl-[acyl-carrier-protein] synthase I: fabB.
* 3-Oxostearoyl-[acp] <=> (3R)-3-Hydroxyoctadecanoyl-[acyl-carrier protein]. 3-Oxostearoyl-[acp] + NADPH + H+ <=> (3R)-3-Hydroxyoctadecanoyl-[acyl-carrier protein] + NADP+ (R07763, EC 1.1.1.100). Catalysed by 3-oxoacyl-[acyl-carrier protein] reductase: fabG.
* (3R)-3-Hydroxyoctadecanoyl-[acyl-carrier protein] <=> (2E)-Octadecenoyl-[acp]. (3R)-3-Hydroxyoctadecanoyl-[acyl-carrier protein] <=> (2E)-Octadecenoyl-[acp] + H2O (R07764, EC 2.3.1.-, 4.2.1.-). Catalysed by 3-hydroxyacyl-[acyl-carrier-protein] dehydratase: fabZ.
* (2E)-Octadecenoyl-[acp] <=> Octadecanoyl-[acyl-carrier protein]. (2E)-Octadecenoyl-[acp] + NADH + H+ <=> Octadecanoyl-[acyl-carrier protein] + NAD+ (R07765, EC 1.3.1.9). Catalysed by enoyl-[acyl-carrier protein] reductase I: fabI; enoyl-[acyl-carrier protein] reductase II: APL_0789.
* trans-Dec-2-enoyl-[acp] <=> cis-Dec-3-enoyl-[acp] (R07639, EC 5.3.3.14). Catalysed by 3-hydroxyacyl-[acyl-carrier protein] dehydratase / trans-2-decenoyl-[acyl-carrier protein] isomerase: fabA.
* Long-chain fatty acid => Long-chain acyl-CoA. ATP + Long-chain fatty acid + CoA <=> AMP + Diphosphate + Long-chain acyl-CoA (R00390, EC 6.2.1.3). Catalysed by long-chain-fatty-acid---CoA ligase: lcfA, APL_1413.

Other genes on the map:
* acpP (APL_1819): acyl carrier protein [K02078]

Modules complete in this genome:
* beta-Oxidation, acyl-CoA synthesis (M00086)
* Fatty acid biosynthesis, initiation (M00082)
* Fatty acid biosynthesis, elongation (M00083)
